(R)-pantothenate biosynthesis in Brevirhabdus pacifica

Class: Cofactor biosynthesis. Proteins placed by automatic annotation (unreviewed entries).

Sub-pathway: (R)-pantoate from 3-methyl-2-oxobutanoate
Step 1 of 2: 3-methyl-2-oxobutanoate hydroxymethyltransferase (EC 2.1.2.11). Genes: panB (BV394_11975, A0A1U7DK43)
  (6R)-5,10-methylene-5,6,7,8-tetrahydrofolate + 3-methyl-2-oxobutanoate + H2O = 2-dehydropantoate + (6S)-5,6,7,8-tetrahydrofolate [RHEA:11824]
Step 2 of 2: 2-dehydropantoate 2-reductase (EC 1.1.1.169). Genes: BV394_12710 (A0A1U7DKR2)
  (R)-pantoate + NADP(+) = 2-dehydropantoate + NADPH + H(+) [RHEA:16233]

Sub-pathway: (R)-pantothenate from (R)-pantoate and beta-alanine
Step 1 of 1: pantoate--beta-alanine ligase (AMP-forming) (EC 6.3.2.1). Genes: panC (BV394_11980, A0A1U7DK17)
  (R)-pantoate + beta-alanine + ATP = (R)-pantothenate + AMP + diphosphate + H(+) [RHEA:10912]
